# Non-homologous end-joining - Halopseudomonas pelagia
KEGG pathway hpeg03450
Organism: Halopseudomonas pelagia (Prokaryotes > Bacteria > other Gammaproteobacteria > Halopseudomonas)
Genes are placed on KEGG's reference pathway by orthology. The organism may not use every step.
Class: Genetic Information Processing > Replication and repair

## Genes
- EAO82_07805: Ku protein [K10979]
- ligD (EAO82_07810): DNA ligase D [K01971; EC 6.5.1.1]
